Pathway: Exopolysaccharide biosynthesis - Capnocytophaga endodontalis
KEGG pathway capn00543
Organism: Capnocytophaga endodontalis (Prokaryotes > Bacteria > Bacteroidota > Capnocytophaga)
Derived from the reference map by orthology, which does not show that the pathway is active here.
Only part of this genome's gene assignments is listed here.
Class: Metabolism > Glycan biosynthesis and metabolism

Genes:
CBG49_10955: serine acetyltransferase [K00640; EC 2.3.1.30]
CBG49_06125: undecaprenyl-phosphate alpha-N-acetylglucosaminyl 1-phosphate transferase [K02851; EC 2.7.8.33, 2.7.8.35]
CBG49_11090: MBOAT family protein [K19294]
